MapMan bin: Cell cycle organisation > DNA replication > preinitiation > MCM replicative DNA helicase complex > component MCM6
Species: Brassica napus
Database: MapMan bin assignment (PLAZA 5.0)
Identifier: 13.2.1.2.5
Parent bin: Cell cycle organisation > DNA replication > preinitiation > MCM replicative DNA helicase complex

Genes assigned to this bin (3):
- A06p47040
- C02p45220
- C07p27530
